Glutathione biosynthesis in Enterococcus faecium DO

Class: Sulfur metabolism. Proteins placed by automatic annotation (unreviewed entries).

Sub-pathway: glutathione from L-cysteine and L-glutamate
Step 1 of 2: glutamate--cysteine ligase (EC 6.3.2.2); glutathione synthase (EC 6.3.2.3). Genes: gshAB (HMPREF0351_10105, Q3Y055)
  L-cysteine + L-glutamate + ATP = gamma-L-glutamyl-L-cysteine + ADP + phosphate + H(+) [RHEA:13285]
  gamma-L-glutamyl-L-cysteine + glycine + ATP = glutathione + ADP + phosphate + H(+) [RHEA:13557]
